Glycerol degradation via glycerol kinase pathway in Desulfoluna spongiiphila

Class: Polyol metabolism. Proteins placed by automatic annotation (unreviewed entries).

Sub-pathway: sn-glycerol 3-phosphate from glycerol
Step 1 of 1: glycerol kinase (EC 2.7.1.30). Genes: glpK (SAMN05216233_106125, A0A1G5ENK7)
  glycerol + ATP = sn-glycerol 3-phosphate + ADP + H(+) [RHEA:21644]
